Organism: Zoysia japonica ssp. nagirizaki
Source: MapMan bin assignment (PLAZA 5.0)

GRAS transcription factor (1):
Zjn_sc00130.1.g00290.1.am.mk

RAM1-dependent transcription factor (1):
Zjn_sc00027.1.g03420.1.am.mkhc

Transcription factor (1):
Zjn_sc00130.1.g00290.1.am.mk

MapMan bin: External stimuli response > symbiont > arbuscule branching
Identifier: 26.10.2
Parent bin: External stimuli response > symbiont
Child terms with annotated genes: External stimuli response > symbiont > arbuscule branching > GRAS transcription factor (RAM1) (1); External stimuli response > symbiont > arbuscule branching > RAM1-dependent transcription factor (WRI5) (1); External stimuli response > symbiont > arbuscule branching > transcription factor (RAD1) (1)
